# Photosynthesis > photophosphorylation > photosystem II > LHC-II complex

Organism: Solanum lycopersicum
Source: MapMan bin assignment (PLAZA 5.0)

Photosynthesis > photophosphorylation > photosystem II > LHC-II complex > component LHCb1/2/3 (11):
- CAB13 (chlorophyll a-b binding protein 13, chloroplastic)
- Solyc03g005770.3
- LOC101268123 (chlorophyll a-b binding protein 13, chloroplastic-like)
- CAB5 (chlorophyll a-b binding protein 5, chloroplastic)
- CBP1 (chlorophyll a-b binding protein 1, chloroplastic)
- Cab-1A (chlorophyll a/b-binding protein Cab-1A)
- LOC101267774 (chlorophyll a-b binding protein 1-like)
- Cab-1D (Chlorophyll a-b binding protein 1D)
- Cab-3C (chlorophyll a/b-binding protein Cab-3C)
- CAB1B
- Solyc07g047850.3

Photosynthesis > photophosphorylation > photosystem II > LHC-II complex > component LHCb4 (1):
- LOC101249002 (chlorophyll a-b binding protein CP29.1, chloroplastic)

Photosynthesis > photophosphorylation > photosystem II > LHC-II complex > component LHCb5 (1):
- CAB9 (chlorophyll a-b binding protein Cab9)

Photosynthesis > photophosphorylation > photosystem II > LHC-II complex > component LHCb6 (2):
- CAB-10A (Chlorophyll a-b binding protein CP24 10A, chloroplastic)
- LHCP (chlorophyll a-b binding protein CP24 10B, chloroplastic-like)

Photosynthesis > photophosphorylation > photosystem II > LHC-II complex > component LHCq (1):
- Solyc04g082920.4

Identifier: 1.1.1.1
Parent bin: Photosynthesis > photophosphorylation > photosystem II
Child terms with annotated genes: Photosynthesis > photophosphorylation > photosystem II > LHC-II complex > component LHCb1/2/3 (11); Photosynthesis > photophosphorylation > photosystem II > LHC-II complex > component LHCb4 (1); Photosynthesis > photophosphorylation > photosystem II > LHC-II complex > component LHCb5 (1); Photosynthesis > photophosphorylation > photosystem II > LHC-II complex > component LHCb6 (2); Photosynthesis > photophosphorylation > photosystem II > LHC-II complex > component LHCq (1)
